NGF processing

Organism: Gallus gallus
Source: Reactome R-GGA-167060; GO: nerve growth factor processing (GO:0032455)

Inferred computationally, by protein orthology, from the curated human pathway; names of forms and residue numbers follow that pathway's proteins.

Evidence (PubMed): 12787574

Parent pathway: Expression and Processing of Neurotrophins

Steps in order:

Reaction 1: Part of pro-beta-NGF is processed to mature beta-NGF
Reaction: pro-beta-NGF homodimer => mature beta-NGF homodimer
Takes place in: Golgi lumen
Catalysed by: Subtilisin/kexin convertase (Calcium dependant), serine-type endopeptidase activity (EC 3.4.21.-)
Where:
  pro-beta-NGF homodimer = complex of 2 NGF(19-241)
  mature beta-NGF homodimer = complex of 2 NGF
  Subtilisin/kexin convertase (Calcium dependant) = complex of Subtilisin/kexin-like convertase, Ca2+
  Subtilisin/kexin-like convertase = any of PCSK6, PCSK5(115-1860), FURIN
Evidence (PubMed): 8615794, 16025106, 18204444
Followed by: step 2

Reaction 2: Pro-beta-NGF and mature beta-NGF are secreted
Reaction: pro-beta-NGF homodimer [Golgi lumen] + mature beta-NGF homodimer [Golgi lumen] => pro-beta-NGF homodimer [extracellular region] + mature beta-NGF homodimer [extracellular region]
Evidence (PubMed): 12787574

Participating genes (4): FURIN, NGF, PCSK5, PCSK6